Organism: Pandoraea bronchicola. Proteins placed by automatic annotation (unreviewed entries).

Sub-pathway: D-glyceraldehyde 3-phosphate and glycerone phosphate from D-glucose
Step 2 of 4: glucose-6-phosphate isomerase (EC 5.3.1.9). Genes: pgi (PBR20603_01081, A0A5E5BPC0)
  alpha-D-glucose 6-phosphate = beta-D-fructose 6-phosphate [RHEA:11816]
Step 4 of 4: fructose-bisphosphate aldolase (EC 4.1.2.13). Genes: PBR20603_02675 (A0A5E5BTW4)
  beta-D-fructose 1,6-bisphosphate = D-glyceraldehyde 3-phosphate + dihydroxyacetone phosphate [RHEA:14729]

Sub-pathway: D-glyceraldehyde 3-phosphate from glycerone phosphate
Step 1 of 1: triose-phosphate isomerase (EC 5.3.1.1). Genes: tpiA (PBR20603_01799, A0A5E5BPR7)
  D-glyceraldehyde 3-phosphate = dihydroxyacetone phosphate [RHEA:18585]

Sub-pathway: pyruvate from D-glyceraldehyde 3-phosphate
Step 2 of 5: phosphoglycerate kinase (EC 2.7.2.3). Genes: pgk (PBR20603_02673, A0A5E5BSW0)
  (2R)-3-phosphoglycerate + ATP = (2R)-3-phospho-glyceroyl phosphate + ADP [RHEA:14801]
Step 3 of 5: phosphoglycerate mutase (2,3-diphosphoglycerate-dependent) (EC 5.4.2.11); phosphoglycerate mutase (2,3-diphosphoglycerate-independent) (EC 5.4.2.12). Genes: gpmA (PBR20603_00338, A0A5E5BM29)
  (2R)-2-phosphoglycerate = (2R)-3-phosphoglycerate [RHEA:15901]
Step 4 of 5: phosphopyruvate hydratase (EC 4.2.1.11). Genes: eno (PBR20603_01777, A0A5E5BRC2)
  (2R)-2-phosphoglycerate = phosphoenolpyruvate + H2O [RHEA:10164]
Step 5 of 5: pyruvate kinase (EC 2.7.1.40). Genes: pykA (PBR20603_02674, A0A5E5BUH8)
  pyruvate + ATP = phosphoenolpyruvate + ADP + H(+) [RHEA:18157]

Pathway: glycolysis (carbohydrate degradation) in Pandoraea bronchicola.
